Organism: Rattus norvegicus (translated from human by orthology)

Regulation collected from pathway and interaction resources:
1. Cdk2 inhibits [this gene product] [PhosphoSite, REACH, RLIMS-P, SIGNOR, Sparser, Wang, iPTMnet; PMID 18784074, 23264496, 24184507, 26119819, 28911860, 32205367, 32798464, 22829544, 26877237, 31611795, 35053380]
2. Rxra activates [this gene product] [BioGRID, HINT, HPRD, Lit-BM-17, SPIKE, SignaLink3; PMID 22976785, 26855179, 23160820, 23602807, 15604093, 9489701, 9727070, 16189514, 10908304, 23331499]
3. Hnf4a acts on [this gene product] [HINT, Lit-BM-17, SPIKE; PMID 15331348, 16455805, 18305375]
4. Nr0b2 (Nuclear receptor subfamily 0 group B member 2) activates (majority of sources) or inhibits [this gene product] [Lit-BM-17, SIGNOR, SignaLink3; PMID 16455805, 12805410, 23331499]
5. Prkca acts on [this gene product] [PhosphoSite, iPTMnet; PMID 19617467, 22829544, 26534988]
6. Vrk1 acts on [this gene product] [PhosphoSite, REACH, RLIMS-P, Sparser; PMID 28911860, 32266931]
7. Camk2a acts on [this gene product] [PhosphoSite; PMID 25074870]
8. Cdk5 (Cyclin-dependent kinase 5) inhibits [this gene product] [SIGNOR; PMID 20553580]
9. Foxo1 (Forkhead box protein O1) activates [this gene product] [SPIKE; PMID 17684529]
10. Signalling regulators without a cited paper, each activates [this gene product]: A0A0G2JT98, A0A8I5ZUW6, A6HD21, A6HD23, Cyp24a1, Cyp3a62, Cyp3a9, Dbp, Nr3c1 [Wang]
11. Hnf4a induces transcription of [this gene product] [ARACNe-GTEx, DoRothEA-A, ExTRI, HTRI, HTRIdb, PAZAR, TFe, TRRUST, DoRothEA confidence A; PMID 12601364, 12774017, 15331348, 18305375]
12. Nr3c1 induces transcription of [this gene product] [ExTRI, GEREDB, NTNU.Curated, TRRUST, DoRothEA confidence D; PMID 12815172, 18332045, 19956653]
13. Nr1h4 induces transcription of [this gene product] [ARACNe-GTEx, GEREDB, TRRUST, DoRothEA confidence A; PMID 16682417, 21476904]
14. A0A0G2JSI8 regulates transcription of [this gene product] [HTRIdb; PMID 20610535]
15. A6IUK8 regulates transcription of [this gene product] [HTRIdb; PMID 21245298]
16. Cdx2 induces transcription of [this gene product] [ExTRI, NTNU.Curated; PMID 22815676]
17. Ctnnb1 induces transcription of [this gene product] [Pavlidis2021; PMID 25265064]
18. Dr1 (Protein Dr1) induces transcription of [this gene product] [TRRUST, DoRothEA confidence D; PMID 18305375]
19. Ets1 induces transcription of [this gene product] [Pavlidis2021; PMID 25265064]
20. Lef1 induces transcription of [this gene product] [Pavlidis2021; PMID 25265064]
21. Ncor2 induces transcription of [this gene product] [TRRUST; PMID 16219912]
22. Pax5 induces transcription of [this gene product] [Pavlidis2021; PMID 25265064]
23. Ppara (Peroxisome proliferator-activated receptor alpha) induces transcription of [this gene product] [ExTRI, NTNU.Curated; PMID 16243957]
24. Prox1 represses transcription of [this gene product] [TRRUST, DoRothEA confidence D; PMID 22023334]
25. Spi1 induces transcription of [this gene product] [Pavlidis2021; PMID 25265064]
26. Phosphorylation at Thr291 by Camk2a [PhosphoSite]
27. Binding partners, no direction known: A0A0G2QBZ5 [HPRD, SPIKE; PMID 15604093, 9727070, 16189514]; A0A8I6APA0 [BioGRID, HINT, HPRD, IntAct, Lit-BM-17; PMID 12909012, 18096694, 19171678, 12072427, 15331348, 16455805, 17429319, 23160820, 23602807, 26291341, 28963450, 38084912, 15604093]; Ncor2 [BioGRID, HINT, HPRD, Lit-BM-17; PMID 16144941, 12072427, 16219912]; [this gene product] [HINT, HPRD; PMID 12909012, 17215127, 23602807, 25579995, 26291341, 28963450, 30146095, 31525968, 32160459, 36848571, 38084912]; Ppargc1a [HINT, HPRD, Lit-BM-17; PMID 15322103, 15331348, 16455805, 15604093]

Target: Nr1i2
Identifier: Q9R1A7
Protein name: Nuclear receptor subfamily 1 group I member 2